MapMan bin: Phytohormone action > signalling peptides > CRP (cysteine-rich-peptide) category > EPF/EPFL-peptide activity > EPF/EPFL-precursor polypeptide
Species: Hordeum vulgare
Database: MapMan bin assignment (PLAZA 5.0)
Identifier: 11.10.2.3.1
Parent bin: Phytohormone action > signalling peptides > CRP (cysteine-rich-peptide) category > EPF/EPFL-peptide activity

Genes assigned to this bin (12):
Horvu_MOREX_1H01G448200, Horvu_MOREX_2H01G367500, Horvu_MOREX_2H01G478300, Horvu_MOREX_2H01G720600, Horvu_MOREX_3H01G497100, Horvu_MOREX_3H01G579400, Horvu_MOREX_4H01G021200, Horvu_MOREX_4H01G060500, Horvu_MOREX_4H01G424900, Horvu_MOREX_5H01G011900, Horvu_MOREX_6H01G485700, Horvu_MOREX_7H01G322800
